7,8-dihydroneopterin triphosphate biosynthesis in Methylotuvimicrobium buryatense

Class: Cofactor biosynthesis. Proteins placed by automatic annotation (unreviewed entries).

Sub-pathway: 7,8-dihydroneopterin triphosphate from GTP
Step 1 of 1: GTP cyclohydrolase I (EC 3.5.4.16). Genes: folE (EQU24_10430, A0A4P9UPX1), folE2 (EQU24_16900, A0A4P9UQL3)
  GTP + H2O = 7,8-dihydroneopterin 3'-triphosphate + formate + H(+) [RHEA:17473]
